# Phytohormone action > auxin > perception and signal transduction > transcriptional co-repressor (TPL/TPR)

Organism: Petunia axillaris
Source: MapMan bin assignment (PLAZA 5.0)

Genes assigned to this bin (7):
Peaxi162Scf00891g00219, Peaxi162Scf00037g01815, Peaxi162Scf00071g00541, Peaxi162Scf00332g00627, Peaxi162Scf01602g00014, Peaxi162Scf00408g00318, Peaxi162Scf00332g00112

Identifier: 11.2.2.3
Parent bin: Phytohormone action > auxin > perception and signal transduction
